Menaquinone biosynthesis in Albidovulum inexpectatum

Class: Quinol/quinone metabolism. Proteins placed by automatic annotation (unreviewed entries).

Sub-pathway: menaquinol from 1,4-dihydroxy-2-naphthoate
Step 2 of 2: demethylmenaquinone methyltransferase (EC 2.1.1.163); 2-methoxy-6-polyprenyl-1,4-benzoquinol methylase (EC 2.1.1.201). Genes: ubiE (LV82_00496, A0A2S5JMC7)
  a 2-demethylmenaquinol + S-adenosyl-L-methionine = a menaquinol + S-adenosyl-L-homocysteine + H(+) [RHEA:42640]
  a 2-methoxy-6-(all-trans-polyprenyl)benzene-1,4-diol + S-adenosyl-L-methionine = a 5-methoxy-2-methyl-3-(all-trans-polyprenyl)benzene-1,4-diol + S-adenosyl-L-homocysteine + H(+) [RHEA:28286]
